Fatty Acid Metabolism in Xenorhabdus cabanillasii JM26
Subsystem of EMBL GEMs Xenorhabdus cabanillasii JM26, a genome-scale metabolic model of Xenorhabdus cabanillasii JM26. It holds 4 reactions and 5 genes.
The model file names no subsystems; reactions are grouped by the subsystem or pathway that their identifiers have in BiGG, VMH, KEGG or MetaCyc, so a group may be only a fragment of its pathway.

1. Fatty acid oxidation (tetradecanoate)
   ATP + 7 CoA + 6 FAD + 6 H2O + 6 NAD+ + Tetradecanoate (n-C14:0) -> 7 Acetyl-CoA + AMP + 6 FADH2 + 6 H+ + 6 NADH + Diphosphate  (cytosol)
   Genes: WP_038262944.1 and WP_038262961.1 and WP_038263281.1 and WP_038269251.1

2. Fatty acid oxidation (n-C16:0)
   ATP + 8 CoA + 7 FAD + 7 H2O + Hexadecanoate (n-C16:0) + 7 NAD+ -> 8 Acetyl-CoA + AMP + 7 FADH2 + 7 H+ + 7 NADH + Diphosphate  (cytosol)
   Genes: WP_038262944.1 and WP_038262961.1 and WP_038263281.1 and WP_038269251.1

3. Fatty acid oxidation (octadecanoate)
   ATP + 9 CoA + 8 FAD + 8 H2O + 8 NAD+ + Octadecanoate (n-C18:0) -> 9 Acetyl-CoA + AMP + 8 FADH2 + 8 H+ + 8 NADH + Diphosphate  (cytosol)
   Genes: WP_038262944.1 and WP_038262961.1 and WP_038263281.1 and WP_038269251.1

4. Malonyl-CoA Decarboxylase cytoplasmic, EC 4.1.1.9
   H+ + Malonyl-CoA -> Acetyl-CoA + CO2  (cytosol)
   Genes: WP_038260100.1

Genes: WP_038262944.1, WP_038262961.1, WP_038263281.1, WP_038269251.1, WP_038260100.1